One subsystem of EMBL GEMs Streptomyces vietnamensis GIM4 0001, a genome-scale metabolic model of Streptomyces vietnamensis GIM4 0001: 3 reactions and 2 genes.
The model file names no subsystems; reactions are grouped by the subsystem or pathway that their identifiers have in BiGG, VMH, KEGG or MetaCyc, so a group may be only a fragment of its pathway.

1. B-ketoacyl synthetase (octadecanoate), EC 2.3.1.41
   Acetyl-CoA + 23 H+ + 8 Malonyl-CoA + 16 NADPH → 8 CO2 + 9 CoA + 7 H2O + 16 NADP+ + Octadecanoate (n-C18:0)  (cytosol)
   Genes: WP_041129083.1 and WP_041131722.1

2. B-ketoacyl synthetase (n-C18:1)
   Acetyl-CoA + 22 H+ + 8 Malonyl-CoA + 15 NADPH → 8 CO2 + 9 CoA + 7 H2O + 15 NADP+ + Octadecenoate (n-C18:1)  (cytosol)
   Genes: WP_041129083.1 and WP_041131722.1

3. B-ketoacyl synthetase (n-C16:1)
   Acetyl-CoA + 19 H+ + 7 Malonyl-CoA + 13 NADPH → 7 CO2 + 8 CoA + 6 H2O + Hexadecenoate (n-C16:1) + 13 NADP+  (cytosol)
   Genes: WP_041129083.1 and WP_041131722.1

Subsystem: Fatty acid synthesis